# Knipowitschia caucasica

Carbohydrate-active enzymes of this genome, by CAZy family (locus or protein name [GenBank protein]).
Taxonomy ID: 637954
Lineage: cellular organisms; Eukaryota; Opisthokonta; Metazoa; Eumetazoa; Bilateria; Deuterostomia; Chordata; Craniata; Vertebrata; Gnathostomata; Teleostomi; Euteleostomi; Actinopterygii; Actinopteri; Neopterygii; Teleostei; Osteoglossocephalai; Clupeocephala; Euteleosteomorpha; Neoteleostei; Eurypterygia; Ctenosquamata; Acanthomorphata; Euacanthomorphacea; Percomorphaceae; Gobiaria; Gobiiformes; Gobioidei; Gobiidae; Gobiinae; Knipowitschia
Glycoside Hydrolases (GH) in 146 proteins; GlycosylTransferases (GT) in 422 proteins; Polysaccharide Lyases (PL) in 3 proteins; Carbohydrate Esterases (CE) in 4 proteins; Auxiliary Activitys (AA) in 3 proteins; Carbohydrate-Binding Modules (CBM) in 81 proteins

GH1
  KC01_LOCUS20582 (fragment) [CAL1591179.1]
  KC01_LOCUS24521 (fragment) [CAL1595783.1]
  KC01_LOCUS31928 (fragment) [CAL1604416.1]
  KC01_LOCUS12103 (fragment) [CAL1581340.1]
  KC01_LOCUS31930 (fragment) [CAL1604418.1]
  KC01_LOCUS10284 [CAL9694908.1]
  KC01_LOCUS12301 [CAL9697464.1]
  KC01_LOCUS16012 (fragment) [CAL9702115.1]
GH1+GH1
  KC01_LOCUS12104 [CAL1581341.1]
  KC01_LOCUS39508 (fragment) [CAL1613264.1]
  KC01_LOCUS4969 [CAL1572996.1]
GH2
  KC01_LOCUS5682 [CAL1573865.1]
  KC01_LOCUS7087 [CAL1575529.1]
  KC01_LOCUS3078 [CAL9685876.1]
  KC01_LOCUS3791 [CAL9686775.1]
GH13
  KC01_LOCUS11903 (fragment) [CAL1581131.1]
  KC01_LOCUS16030 (fragment) [CAL1585858.1]
  KC01_LOCUS11296 [CAL1580457.1]
  KC01_LOCUS11299 (fragment) [CAL1580460.1]
  KC01_LOCUS2518 (fragment) [CAL1570183.1]
  KC01_LOCUS2798 [CAL1570518.1]
  KC01_LOCUS2516 (fragment) [CAL1570181.1]
  KC01_LOCUS2513 (fragment) [CAL1570178.1]
  KC01_LOCUS6976 [CAL1575393.1]
  KC01_LOCUS19653 [CAL1590089.1]
  KC01_LOCUS2514 (fragment) [CAL1570179.1]
  KC01_LOCUS11295 (fragment) [CAL1580456.1]
  KC01_LOCUS9150 [CAL1577872.1]
  KC01_LOCUS1417 (fragment) [CAL9683814.1]
  KC01_LOCUS6082 (fragment) [CAL9689653.1]
  KC01_LOCUS3715 [CAL9686680.1]
  KC01_LOCUS9773 (fragment) [CAL9694273.1]
GH18
  KC01_LOCUS33763 (fragment) [CAL1606621.1]
  KC01_LOCUS22655 [CAL1593574.1]
  KC01_LOCUS36383 [CAL1609690.1]
  KC01_LOCUS18325 [CAL9704990.1]
  KC01_LOCUS17021 [CAL9703386.1]
GH18+CBM14
  KC01_LOCUS36386 [CAL1609693.1]
  KC01_LOCUS33759 [CAL9703381.1]
  KC01_LOCUS33760 [CAL1606618.1]
  KC01_LOCUS36384 [CAL1609691.1]
  KC01_LOCUS36385 [CAL9704992.1]
  KC01_LOCUS17019 [CAL9703384.1]
  KC01_LOCUS17018 [CAL9703383.1]
  KC01_LOCUS18326 [CAL9704991.1]
GH18+GH18
  KC01_LOCUS33761 (fragment) [CAL1606619.1]
  KC01_LOCUS33765 (fragment) [CAL1606623.1]
GH20
  KC01_LOCUS41209 [CAL1615218.1]
  KC01_LOCUS579 [CAL1567839.1]
  KC01_LOCUS24560 [CAL9697485.1]
  KC01_LOCUS20624 (fragment) [CAL9707806.1]
  KC01_LOCUS221 [CAL9682250.1]
GH22
  KC01_LOCUS30117 (fragment) [CAL1602330.1]
  KC01_LOCUS30115 (fragment) [CAL1602328.1]
  KC01_LOCUS30116 (fragment) [CAL1602329.1]
  KC01_LOCUS30118 (fragment) [CAL1602331.1]
  KC01_LOCUS15080 [CAL9700941.1]
GH23
  KC01_LOCUS29573 [CAL1601658.1]
GH27
  KC01_LOCUS37337 [CAL1610792.1]
  KC01_LOCUS16385 [CAL1586290.1]
  KC01_LOCUS40006 [CAL1613869.1]
  KC01_LOCUS20099 [CAL9707187.1]
  KC01_LOCUS8205 [CAL9692292.1]
GH29
  KC01_LOCUS7620 (fragment) [CAL1576169.1]
  KC01_LOCUS7616 [CAL1576165.1]
  KC01_LOCUS14809 [CAL9691319.1]
GH30
  KC01_LOCUS37554 (fragment) [CAL1611073.1]
  KC01_LOCUS18905 [CAL9705692.1]
GH31
  KC01_LOCUS40989 [CAL1614971.1]
  KC01_LOCUS28897 [CAL1600824.1]
  KC01_LOCUS39792 [CAL9706995.1]
  KC01_LOCUS24311 [CAL1595517.1]
  KC01_LOCUS7099 [CAL1575545.1]
  KC01_LOCUS35520 [CAL1608626.1]
  KC01_LOCUS18180 [CAL1588373.1]
  KC01_LOCUS9043 [CAL9693365.1]
  KC01_LOCUS14220 [CAL9699843.1]
GH31+GH31
  KC01_LOCUS3858 [CAL1571766.1]
  KC01_LOCUS2171 [CAL9684753.1]
GH33
  KC01_LOCUS2826 [CAL1570555.1]
  KC01_LOCUS5462 [CAL1573581.1]
  KC01_LOCUS13873 (fragment) [CAL1583399.1]
  KC01_LOCUS6987 [CAL9690800.1]
  KC01_LOCUS1605 (fragment) [CAL9684036.1]
GH35
  KC01_LOCUS5751 [CAL1573950.1]
  KC01_LOCUS3122 [CAL1570919.1]
  KC01_LOCUS29296 [CAL1601302.1]
  KC01_LOCUS13008 [CAL1582387.1]
  KC01_LOCUS14445 [CAL9700136.1]
  KC01_LOCUS3129 [CAL9685945.1]
GH37
  KC01_LOCUS3192 [CAL9684359.1]
GH38
  KC01_LOCUS30818 (fragment) [CAL1603099.1]
  KC01_LOCUS20288 [CAL1590841.1]
  KC01_LOCUS24288 [CAL1595493.1]
  KC01_LOCUS30503 (fragment) [CAL1602758.1]
  KC01_LOCUS15307 (fragment) [CAL9701219.1]
  KC01_LOCUS12171 [CAL9697287.1]
  KC01_LOCUS10097 [CAL9694678.1]
GH39
  KC01_LOCUS42133 [CAL1616364.1]
  KC01_LOCUS21278 [CAL9708649.1]
GH47
  KC01_LOCUS36857 (fragment) [CAL1610202.1]
  KC01_LOCUS22920 [CAL1593913.1]
  KC01_LOCUS2033 [CAL1569624.1]
  KC01_LOCUS36832 (fragment) [CAL1610176.1]
  KC01_LOCUS36852 (fragment) [CAL1610197.1]
  KC01_LOCUS36183 [CAL9704853.1]
  KC01_LOCUS16639 [CAL1586610.1]
  KC01_LOCUS13530 (fragment) [CAL1583014.1]
  KC01_LOCUS41242 [CAL1615255.1]
  KC01_LOCUS2305 [CAL1569948.1]
  KC01_LOCUS32710 [CAL1605298.1]
  KC01_LOCUS36855 (fragment) [CAL1610200.1]
  KC01_LOCUS1197 [CAL9683542.1]
  KC01_LOCUS11471 [CAL9696407.1]
  KC01_LOCUS6888 [CAL9690677.1]
  KC01_LOCUS20646 [CAL1615256.1]
GH56
  KC01_LOCUS33201 [CAL1605905.1]
  KC01_LOCUS21303 [CAL1591980.1]
  KC01_LOCUS21302 [CAL1591979.1]
  KC01_LOCUS21306 [CAL1591983.1]
  KC01_LOCUS36107 (fragment) [CAL1609343.1]
  KC01_LOCUS36204 [CAL9704876.1]
  KC01_LOCUS36203 [CAL1609469.1]
  KC01_LOCUS18136 [CAL9704768.1]
  KC01_LOCUS18224 [CAL9704875.1]
  KC01_LOCUS10500 [CAL9695170.1]
GH59
  KC01_LOCUS7484 [CAL1576023.1]
GH63
  KC01_LOCUS29288 [CAL1601292.1]
  KC01_LOCUS14439 [CAL1601293.1]
GH65
  KC01_LOCUS23976 [CAL9696966.1]
GH79
  KC01_LOCUS9242 [CAL1578004.1]
  KC01_LOCUS783 [CAL1568099.1]
  KC01_LOCUS381 [CAL9682473.1]
GH84
  KC01_LOCUS19858 [CAL1590339.1]
  KC01_LOCUS9258 [CAL1578022.1]
  KC01_LOCUS29781 [CAL1601918.1]
  KC01_LOCUS4706 [CAL9687909.1]
  KC01_LOCUS9870 [CAL9694405.1]
  KC01_LOCUS14867 [CAL9700665.1]
GH85
  KC01_LOCUS18901 [CAL1589259.1]
GH89
  KC01_LOCUS28350 [CAL9699636.1]
GH99
  KC01_LOCUS36960 [CAL1610317.1]
  KC01_LOCUS7393 [CAL1575924.1]
  KC01_LOCUS14614 [CAL1584247.1]
GH116
  KC01_LOCUS20231 [CAL1590776.1]
GHnc
  KC01_LOCUS24485 [CAL1595736.1]
GT1
  KC01_LOCUS41590 (fragment) [CAL1615692.1]
  KC01_LOCUS10991 [CAL1580072.1]
  KC01_LOCUS29337 [CAL1601352.1]
  KC01_LOCUS28256 [CAL1600125.1]
  KC01_LOCUS41072 [CAL1615069.1]
  KC01_LOCUS31811 (fragment) [CAL1604266.1]
  KC01_LOCUS8004 [CAL9687278.1]
  KC01_LOCUS23811 (fragment) [CAL1594903.1]
  KC01_LOCUS13301 (fragment) [CAL1582748.1]
  KC01_LOCUS4932 [CAL1572941.1]
  KC01_LOCUS20480 [CAL1591065.1]
  KC01_LOCUS4933 [CAL1572942.1]
  KC01_LOCUS4934 [CAL1572943.1]
  KC01_LOCUS41677 (fragment) [CAL1615797.1]
  KC01_LOCUS13302 (fragment) [CAL1582749.1]
  KC01_LOCUS33522 (fragment) [CAL1606319.1]
  KC01_LOCUS39822 (fragment) [CAL1613648.1]
  KC01_LOCUS19940 (fragment) [CAL1590428.1]
  KC01_LOCUS20544 [CAL9707711.1]
  KC01_LOCUS20902 [CAL9708148.1]
  KC01_LOCUS16841 [CAL9703149.1]
  KC01_LOCUS6792 (fragment) [CAL9690563.1]
  KC01_LOCUS5594 [CAL9689057.1]
  KC01_LOCUS6777 [CAL9690546.1]
  KC01_LOCUS6791 [CAL9690562.1]
  KC01_LOCUS6793 [CAL9690564.1]
  KC01_LOCUS11782 [CAL9696784.1]
  KC01_LOCUS13993 [CAL9699563.1]
  KC01_LOCUS15925 [CAL9702006.1]
  KC01_LOCUS15922 (fragment) [CAL9702001.1]
  KC01_LOCUS14483 [CAL9700181.1]
  KC01_LOCUS15924 [CAL9702004.1]
  KC01_LOCUS2543 [CAL9685188.1]
GT1+GT1
  KC01_LOCUS31813 (fragment) [CAL1604268.1]
  KC01_LOCUS13278 (fragment) [CAL1582723.1]
GT2
  KC01_LOCUS4937 [CAL1572949.1]
  KC01_LOCUS31540 [CAL1603943.1]
  KC01_LOCUS34234 [CAL1607167.1]
  KC01_LOCUS24084 [CAL1595251.1]
  KC01_LOCUS37840 [CAL1611421.1]
  KC01_LOCUS14081 [CAL1583630.1]
  KC01_LOCUS37220 (fragment) [CAL1610651.1]
  KC01_LOCUS29720 [CAL1601842.1]
  KC01_LOCUS14078 [CAL1583627.1]
  KC01_LOCUS19117 [CAL9705960.1]
  KC01_LOCUS18639 [CAL9705361.1]
  KC01_LOCUS12017 [CAL9697093.1]
GT3
  KC01_LOCUS18743 [CAL1589065.1]
  KC01_LOCUS1705 (fragment) [CAL1569239.1]
  KC01_LOCUS1708 (fragment) [CAL1569243.1]
  KC01_LOCUS9429 [CAL9693855.1]
GT4
  KC01_LOCUS12157 (fragment) [CAL1581394.1]
  KC01_LOCUS42004 [CAL1616193.1]
  KC01_LOCUS12783 [CAL1582106.1]
  KC01_LOCUS12409 [CAL1581673.1]
  KC01_LOCUS37645 [CAL1611192.1]
  KC01_LOCUS18991 [CAL9705803.1]
  KC01_LOCUS6429 [CAL9690079.1]
GT6
  KC01_LOCUS25353 [CAL1596722.1]
  KC01_LOCUS36231 [CAL1609508.1]
  KC01_LOCUS31537 (fragment) [CAL1603940.1]
  KC01_LOCUS18823 (fragment) [CAL1589163.1]
  KC01_LOCUS32124 [CAL1604649.1]
  KC01_LOCUS25355 [CAL1596724.1]
  KC01_LOCUS15725 [CAL9701741.1]
  KC01_LOCUS16099 [CAL9702219.1]
  KC01_LOCUS12585 [CAL9697813.1]
  KC01_LOCUS9476 [CAL9693907.1]
  KC01_LOCUS18253 [CAL9704909.1]
GT7
  KC01_LOCUS9535 [CAL1578386.1]
  KC01_LOCUS33023 [CAL1605689.1]
  KC01_LOCUS16856 [CAL1586873.1]
  KC01_LOCUS41513 [CAL1615592.1]
  KC01_LOCUS11161 (fragment) [CAL1580295.1]
  KC01_LOCUS22269 [CAL1593119.1]
  KC01_LOCUS25418 (fragment) [CAL1596800.1]
  KC01_LOCUS444 [CAL1567661.1]
  KC01_LOCUS5450 [CAL1573567.1]
  KC01_LOCUS21576 [CAL9695350.1]
  KC01_LOCUS33489 [CAL1606278.1]
  KC01_LOCUS38340 [CAL1611959.1]
  KC01_LOCUS16799 [CAL1586808.1]
  KC01_LOCUS24300 [CAL1595506.1]
  KC01_LOCUS11159 (fragment) [CAL1580293.1]
  KC01_LOCUS8477 [CAL1586874.1]
  KC01_LOCUS12627 [CAL9697867.1]
  KC01_LOCUS2859 [CAL9685587.1]
  KC01_LOCUS136 [CAL9682136.1]
GT8
  KC01_LOCUS7196 [CAL1575679.1]
  KC01_LOCUS23935 [CAL1595058.1]
  KC01_LOCUS25617 [CAL1597050.1]
  KC01_LOCUS35735 [CAL1608890.1]
  KC01_LOCUS35762 [CAL1608925.1]
  KC01_LOCUS1384 (fragment) [CAL1568846.1]
  KC01_LOCUS26567 (fragment) [CAL1598135.1]
  KC01_LOCUS22628 [CAL1593536.1]
  KC01_LOCUS1644 [CAL1569170.1]
  KC01_LOCUS1383 [CAL1568845.1]
  KC01_LOCUS13153 (fragment) [CAL9698517.1]
  KC01_LOCUS12781 [CAL1597049.1]
  KC01_LOCUS11237 [CAL9696097.1]
  KC01_LOCUS11881 [CAL9696912.1]
GT8+GT49
  KC01_LOCUS162 (fragment) [CAL1567352.1]
  KC01_LOCUS30877 (fragment) [CAL1603161.1]
GT10
  KC01_LOCUS7944 [CAL1576513.1]
  KC01_LOCUS17547 (fragment) [CAL1587598.1]
  KC01_LOCUS7391 [CAL1575922.1]
  KC01_LOCUS2830 [CAL1570559.1]
  KC01_LOCUS2302 (fragment) [CAL1569945.1]
  KC01_LOCUS39654 [CAL1613446.1]
  KC01_LOCUS32893 [CAL1605523.1]
  KC01_LOCUS7927 [CAL1576496.1]
  KC01_LOCUS7942 (fragment) [CAL1576511.1]
  KC01_LOCUS19858 [CAL9706880.1]
  KC01_LOCUS4018 [CAL9687065.1]
  KC01_LOCUS1333 [CAL9683714.1]
GT12
  KC01_LOCUS35773 (fragment) [CAL1608939.1]
  KC01_LOCUS18419 [CAL1588662.1]
  KC01_LOCUS33396 [CAL1606158.1]
  KC01_LOCUS11154 (fragment) [CAL1580288.1]
  KC01_LOCUS35774 (fragment) [CAL1608940.1]
  KC01_LOCUS35310 [CAL1608364.1]
GT13
  KC01_LOCUS14230 (fragment) [CAL1583801.1]
  KC01_LOCUS14228 (fragment) [CAL1583798.1]
  KC01_LOCUS38079 [CAL1611687.1]
  KC01_LOCUS21019 [CAL1591661.1]
  KC01_LOCUS19238 [CAL1611686.1]
  KC01_LOCUS7112 [CAL9690949.1]
GT14
  KC01_LOCUS29837 [CAL1601983.1]
  KC01_LOCUS662 (fragment) [CAL1567937.1]
  KC01_LOCUS18622 [CAL1588916.1]
  KC01_LOCUS663 (fragment) [CAL1567938.1]
  KC01_LOCUS40706 [CAL1614670.1]
  KC01_LOCUS17575 [CAL1587631.1]
  KC01_LOCUS283 [CAL9682329.1]
  KC01_LOCUS284 [CAL9682330.1]
GT16
  KC01_LOCUS16067 [CAL1585900.1]
  KC01_LOCUS7992 [CAL9692024.1]
  KC01_LOCUS8121 [CAL9692182.1]
GT16+GT16
  KC01_LOCUS16282 (fragment) [CAL1586156.1]
GT17
  KC01_LOCUS28810 [CAL1600728.1]
  KC01_LOCUS14183 [CAL9699794.1]
GT18
  KC01_LOCUS18651 (fragment) [CAL1588949.1]
  KC01_LOCUS27229 (fragment) [CAL1598872.1]
  KC01_LOCUS18648 (fragment) [CAL1588946.1]
  KC01_LOCUS18650 (fragment) [CAL1588948.1]
  KC01_LOCUS27582 [CAL1599289.1]
  KC01_LOCUS29567 [CAL1601651.1]
  KC01_LOCUS27231 (fragment) [CAL1598874.1]
  KC01_LOCUS13379 [CAL9698791.1]
  KC01_LOCUS14675 [CAL9700430.1]
GT21
  KC01_LOCUS135 [CAL1567316.1]
GT22
  KC01_LOCUS1221 (fragment) [CAL1568641.1]
  KC01_LOCUS1222 (fragment) [CAL1568642.1]
  KC01_LOCUS31635 [CAL1604053.1]
  KC01_LOCUS5396 [CAL1573499.1]
  KC01_LOCUS742 (fragment) [CAL9682965.1]
  KC01_LOCUS741 (fragment) [CAL9682964.1]
GT23
  KC01_LOCUS16775 (fragment) [CAL1586781.1]
  KC01_LOCUS16776 (fragment) [CAL1586782.1]
  KC01_LOCUS8447 [CAL9692616.1]
GT24
  KC01_LOCUS12827 [CAL9690126.1]
  KC01_LOCUS7259 [CAL1575756.1]
  KC01_LOCUS3945 [CAL9686973.1]
GT25
  KC01_LOCUS17998 [CAL1588145.1]
  KC01_LOCUS29687 [CAL1601802.1]
  KC01_LOCUS2335 [CAL1569978.1]
  KC01_LOCUS22927 [CAL1593921.1]
  KC01_LOCUS1356 [CAL9683739.1]
GT27
  KC01_LOCUS1126 (fragment) [CAL1568524.1]
  KC01_LOCUS31470 (fragment) [CAL1603863.1]
  KC01_LOCUS13028 (fragment) [CAL1582410.1]
  KC01_LOCUS4665 (fragment) [CAL1572647.1]
GT27+CBM13
  KC01_LOCUS13017 [CAL1582399.1]
  KC01_LOCUS42144 [CAL1616376.1]
  KC01_LOCUS24041 [CAL1595202.1]
  KC01_LOCUS24213 [CAL1595402.1]
  KC01_LOCUS4669 (fragment) [CAL1572651.1]
  KC01_LOCUS14892 [CAL1584570.1]
  KC01_LOCUS33371 [CAL1606123.1]
  KC01_LOCUS15818 (fragment) [CAL1585608.1]
  KC01_LOCUS37649 [CAL1611196.1]
  KC01_LOCUS3248 [CAL1571076.1]
  KC01_LOCUS13072 [CAL1582467.1]
  KC01_LOCUS30151 [CAL1602370.1]
  KC01_LOCUS24214 [CAL1595403.1]
  KC01_LOCUS31506 [CAL1603907.1]
  KC01_LOCUS14893 [CAL1584571.1]
  KC01_LOCUS25316 [CAL1596675.1]
  KC01_LOCUS7102 [CAL1575548.1]
  KC01_LOCUS31469 (fragment) [CAL1603862.1]
  KC01_LOCUS4676 [CAL1572658.1]
  KC01_LOCUS2432 [CAL9685058.1]
  KC01_LOCUS2430 (fragment) [CAL9685056.1]
  KC01_LOCUS7476 [CAL9691387.1]
  KC01_LOCUS11982 [CAL9697053.1]
  KC01_LOCUS669 [CAL9682872.1]
  KC01_LOCUS6612 [CAL1582398.1]
  KC01_LOCUS12113 [CAL9697217.1]
  KC01_LOCUS7477 [CAL9691388.1]
  KC01_LOCUS3806 [CAL9686797.1]
  KC01_LOCUS15666 [CAL9701668.1]
  KC01_LOCUS15101 [CAL1602369.1]
GT29
  KC01_LOCUS21172 [CAL1591837.1]
  KC01_LOCUS3127 [CAL1570925.1]
  KC01_LOCUS476 [CAL1567703.1]
  KC01_LOCUS11846 (fragment) [CAL1581072.1]
  KC01_LOCUS40453 (fragment) [CAL1614403.1]
  KC01_LOCUS26011 (fragment) [CAL1597509.1]
  KC01_LOCUS27773 [CAL1599514.1]
  KC01_LOCUS22824 (fragment) [CAL1593803.1]
  KC01_LOCUS24163 [CAL1595349.1]
  KC01_LOCUS17836 [CAL1587944.1]
  KC01_LOCUS27779 (fragment) [CAL1599522.1]
  KC01_LOCUS508 [CAL1567744.1]
  KC01_LOCUS1685 [CAL9683311.1]
  KC01_LOCUS1493 [CAL1568975.1]
  KC01_LOCUS41681 [CAL1615802.1]
  KC01_LOCUS17831 [CAL1587939.1]
  KC01_LOCUS507 [CAL1567743.1]
  KC01_LOCUS12751 [CAL1582063.1]
  KC01_LOCUS27825 [CAL1599578.1]
  KC01_LOCUS14696 (fragment) [CAL1584340.1]
  KC01_LOCUS9244 [CAL1578006.1]
  KC01_LOCUS39239 [CAL1612964.1]
  KC01_LOCUS40448 (fragment) [CAL1614398.1]
  KC01_LOCUS14707 [CAL1584351.1]
  KC01_LOCUS10352 (fragment) [CAL1579280.1]
  KC01_LOCUS7349 [CAL9691231.1]
  KC01_LOCUS177 [CAL9682190.1]
  KC01_LOCUS4694 [CAL9687893.1]
  KC01_LOCUS20905 [CAL9708151.1]
  KC01_LOCUS155 [CAL9682161.1]
  KC01_LOCUS13688 [CAL9699171.1]
  KC01_LOCUS13730 (fragment) [CAL9699222.1]
  KC01_LOCUS6402 [CAL9690041.1]
  KC01_LOCUS3259 [CAL9686107.1]
  KC01_LOCUS1810 [CAL9684306.1]
  KC01_LOCUS8758 [CAL9693004.1]
  KC01_LOCUS8759 [CAL9693005.1]
  KC01_LOCUS20334 (fragment) [CAL9707473.1]
GT29+GT29
  KC01_LOCUS17832 (fragment) [CAL1587940.1]
GT29+GTnc
  KC01_LOCUS6082 (fragment) [CAL1574350.1]
GT31
  KC01_LOCUS14530 [CAL1584156.1]
  KC01_LOCUS21834 (fragment) [CAL1592603.1]
  KC01_LOCUS14701 [CAL1584345.1]
  KC01_LOCUS33394 [CAL1606156.1]
  KC01_LOCUS40231 [CAL1614158.1]
  KC01_LOCUS28836 [CAL1600757.1]
  KC01_LOCUS9446 [CAL1578276.1]
  KC01_LOCUS868 [CAL1568200.1]
  KC01_LOCUS28338 [CAL1600222.1]
  KC01_LOCUS24141 [CAL1595324.1]
  KC01_LOCUS22533 [CAL1593421.1]
  KC01_LOCUS13076 [CAL1582472.1]
  KC01_LOCUS12196 [CAL1581435.1]
  KC01_LOCUS35770 [CAL1608935.1]
  KC01_LOCUS34081 [CAL1606994.1]
  KC01_LOCUS11700 [CAL1580910.1]
  KC01_LOCUS10860 [CAL1579918.1]
  KC01_LOCUS9216 [CAL1577973.1]
  KC01_LOCUS5455 (fragment) [CAL1573572.1]
  KC01_LOCUS19273 [CAL1589648.1]
  KC01_LOCUS41253 [CAL1615273.1]
  KC01_LOCUS4979 [CAL1573013.1]
  KC01_LOCUS28835 [CAL1600755.1]
  KC01_LOCUS21835 (fragment) [CAL1592604.1]
  KC01_LOCUS14697 [CAL1584341.1]
  KC01_LOCUS32932 [CAL1605577.1]
  KC01_LOCUS21837 [CAL1592606.1]
  KC01_LOCUS2153 (fragment) [CAL1569770.1]
  KC01_LOCUS30487 (fragment) [CAL1602742.1]
  KC01_LOCUS26725 [CAL1598322.1]
  KC01_LOCUS35338 [CAL1608398.1]
  KC01_LOCUS6052 (fragment) [CAL1574317.1]
  KC01_LOCUS17887 [CAL1588004.1]
  KC01_LOCUS5942 (fragment) [CAL1574193.1]
  KC01_LOCUS30233 [CAL9701037.1]
  KC01_LOCUS10733 [CAL9695458.1]
  KC01_LOCUS7348 [CAL9691230.1]
  KC01_LOCUS2565 [CAL9685216.1]
  KC01_LOCUS11185 [CAL9696029.1]
  KC01_LOCUS20078 [CAL9707158.1]
  KC01_LOCUS6163 [CAL9689745.1]
  KC01_LOCUS11018 [CAL9695829.1]
  KC01_LOCUS2865 (fragment) [CAL9685594.1]
  KC01_LOCUS1256 [CAL9683616.1]
  KC01_LOCUS20079 [CAL9707159.1]
  KC01_LOCUS15157 [CAL9701037.1]
  KC01_LOCUS17602 [CAL9704093.1]
  KC01_LOCUS8795 [CAL9693049.1]
  KC01_LOCUS14191 [CAL9699804.1]
  KC01_LOCUS20650 [CAL9707834.1]
  KC01_LOCUS4676 [CAL9687874.1]
  KC01_LOCUS5483 [CAL9688919.1]
  KC01_LOCUS14190 [CAL9699803.1]
  KC01_LOCUS10736 [CAL9695461.1]
  KC01_LOCUS14040 [CAL9699626.1]
  KC01_LOCUS1869 [CAL9684382.1]
  KC01_LOCUS7280 [CAL9691148.1]
GT31+GT7
  KC01_LOCUS31035 [CAL1603343.1]
  KC01_LOCUS13340 (fragment) [CAL1582790.1]
  KC01_LOCUS25754 [CAL1597214.1]
  KC01_LOCUS6812 [CAL9690585.1]
  KC01_LOCUS455 [CAL9682568.1]
GT33
  KC01_LOCUS17549 (fragment) [CAL1587601.1]
  KC01_LOCUS17502 [CAL1587548.1]
  KC01_LOCUS8586 (fragment) [CAL9692787.1]
  KC01_LOCUS8600 (fragment) [CAL9692803.1]
GT35
  KC01_LOCUS5410 (fragment) [CAL1573517.1]
  KC01_LOCUS6905 [CAL1575308.1]
  KC01_LOCUS20168 (fragment) [CAL1590691.1]
  KC01_LOCUS20180 (fragment) [CAL9694563.1]
GT39
  KC01_LOCUS9043 [CAL1577740.1]
  KC01_LOCUS4540 [CAL1577741.1]
GT41
  KC01_LOCUS39649 [CAL1613440.1]
  KC01_LOCUS19853 [CAL9706873.1]
GT43
  KC01_LOCUS5755 [CAL1573955.1]
  KC01_LOCUS3121 [CAL1570917.1]
  KC01_LOCUS19549 [CAL1589966.1]
  KC01_LOCUS8532 [CAL9687391.1]
  KC01_LOCUS3130 [CAL9685946.1]
  KC01_LOCUS9717 [CAL9694205.1]
GT47
  KC01_LOCUS15414 (fragment) [CAL1585171.1]
  KC01_LOCUS13959 (fragment) [CAL1583495.1]
  KC01_LOCUS15390 (fragment) [CAL1585146.1]
  KC01_LOCUS13915 (fragment) [CAL1583447.1]
GT47+GT64
  KC01_LOCUS37275 (fragment) [CAL1610714.1]
  KC01_LOCUS13963 (fragment) [CAL1583499.1]
  KC01_LOCUS17020 [CAL1587048.1]
  KC01_LOCUS31430 [CAL1603813.1]
  KC01_LOCUS13902 (fragment) [CAL1583434.1]
  KC01_LOCUS15389 (fragment) [CAL1585145.1]
  KC01_LOCUS18689 [CAL9705421.1]
  KC01_LOCUS7012 [CAL9690825.1]
  KC01_LOCUS15632 [CAL9701618.1]
GT49
  KC01_LOCUS20707 (fragment) [CAL1591331.1]
  KC01_LOCUS10328 [CAL9694963.1]
GT50
  KC01_LOCUS25267 [CAL1596611.1]
GT54
  KC01_LOCUS40374 (fragment) [CAL9707461.1]
  KC01_LOCUS12730 (fragment) [CAL1582039.1]
  KC01_LOCUS40371 (fragment) [CAL1614314.1]
  KC01_LOCUS34011 (fragment) [CAL1606906.1]
GT54+CBM94
  KC01_LOCUS12732 (fragment) [CAL1582041.1]
  KC01_LOCUS16834 (fragment) [CAL1586850.1]
  KC01_LOCUS23699 [CAL1594764.1]
  KC01_LOCUS11696 [CAL9696676.1]
  KC01_LOCUS17165 [CAL9703567.1]
  KC01_LOCUS8471 [CAL9692649.1]
GT57
  KC01_LOCUS21975 [CAL1592765.1]
  KC01_LOCUS4594 [CAL1572571.1]
GT58
  KC01_LOCUS10742 [CAL1579765.1]
  KC01_LOCUS5375 (fragment) [CAL9688780.1]
GT59
  KC01_LOCUS1267 (fragment) [CAL1568696.1]
  KC01_LOCUS763 [CAL9682994.1]
GT61
  KC01_LOCUS37069 (fragment) [CAL1610452.1]
  KC01_LOCUS36555 [CAL1609873.1]
  KC01_LOCUS18537 [CAL9705237.1]
  KC01_LOCUS18363 [CAL9705033.1]
GT64
  KC01_LOCUS10712 (fragment) [CAL1579723.1]
  KC01_LOCUS15382 (fragment) [CAL1585138.1]
  KC01_LOCUS15388 (fragment) [CAL1585144.1]
  KC01_LOCUS7000 (fragment) [CAL9690813.1]
  KC01_LOCUS5350 [CAL9688735.1]
GT65
  KC01_LOCUS33979 [CAL1606871.1]
  KC01_LOCUS33982 (fragment) [CAL1606874.1]
  KC01_LOCUS17140 (fragment) [CAL9703534.1]
GT66
  KC01_LOCUS15298 (fragment) [CAL1585047.1]
  KC01_LOCUS5749 (fragment) [CAL1573948.1]
  KC01_LOCUS37087 [CAL1610473.1]
  KC01_LOCUS15303 (fragment) [CAL1585053.1]
  KC01_LOCUS15295 (fragment) [CAL1585044.1]
  KC01_LOCUS15301 (fragment) [CAL1585051.1]
  KC01_LOCUS15305 (fragment) [CAL1585055.1]
  KC01_LOCUS23055 (fragment) [CAL1594059.1]
  KC01_LOCUS15293 (fragment) [CAL1585042.1]
  KC01_LOCUS18547 [CAL9705248.1]
  KC01_LOCUS7707 (fragment) [CAL9691694.1]
  KC01_LOCUS3127 [CAL9685942.1]
GT68
  KC01_LOCUS13479 [CAL1582956.1]
  KC01_LOCUS6868 [CAL9690656.1]
GT76
  KC01_LOCUS37905 (fragment) [CAL1611499.1]
GT90
  KC01_LOCUS26707 [CAL1598301.1]
  KC01_LOCUS13217 [CAL9698597.1]
GT98
  KC01_LOCUS30953 (fragment) [CAL1603248.1]
  KC01_LOCUS30954 (fragment) [CAL1603250.1]
  KC01_LOCUS37969 (fragment) [CAL1611569.1]
  KC01_LOCUS13760 (fragment) [CAL1583270.1]
  KC01_LOCUS6944 [CAL9690751.1]
GT105
  KC01_LOCUS24233 [CAL1595426.1]
  KC01_LOCUS13126 (fragment) [CAL1582538.1]
  KC01_LOCUS23683 [CAL1594745.1]
  KC01_LOCUS1179 [CAL1568597.1]
  KC01_LOCUS11689 [CAL9696667.1]
  KC01_LOCUS12132 [CAL9697238.1]
  KC01_LOCUS6680 [CAL9690417.1]
GT110
  KC01_LOCUS24387 [CAL1595608.1]
GT117
  KC01_LOCUS7347 [CAL1575868.1]
  KC01_LOCUS3994 [CAL9687036.1]
GTnc
  KC01_LOCUS19535 [CAL1589947.1]
  KC01_LOCUS13291 [CAL1582737.1]
  KC01_LOCUS24034 [CAL1595190.1]
  KC01_LOCUS25636 [CAL1597071.1]
  KC01_LOCUS17514 [CAL9703984.1]
  KC01_LOCUS12789 [CAL9698068.1]
  KC01_LOCUS9703 [CAL9694186.1]
PLnc
  KC01_LOCUS15681 [CAL1585457.1]
  KC01_LOCUS25896 [CAL1597387.1]
  KC01_LOCUS12926 [CAL9698240.1]
CE9
  KC01_LOCUS17553 [CAL1587605.1]
  KC01_LOCUS8603 [CAL9692806.1]
CE20
  KC01_LOCUS3120 [CAL1570916.1]
  KC01_LOCUS1801 [CAL9684294.1]
AA3
  KC01_LOCUS34360 [CAL1607307.1]
  KC01_LOCUS34363 (fragment) [CAL1607310.1]
  KC01_LOCUS34359 (fragment) [CAL1607306.1]
CBM20
  KC01_LOCUS2154 [CAL1569771.1]
  KC01_LOCUS16574 (fragment) [CAL1586526.1]
  KC01_LOCUS8335 [CAL9692458.1]
  KC01_LOCUS1257 [CAL9683617.1]
CBM21
  KC01_LOCUS33799 [CAL1606672.1]
  KC01_LOCUS24393 [CAL1595615.1]
  KC01_LOCUS794 [CAL1568110.1]
  KC01_LOCUS31583 [CAL1603996.1]
  KC01_LOCUS25298 [CAL1596649.1]
  KC01_LOCUS2166 [CAL1569790.1]
  KC01_LOCUS8570 [CAL1577189.1]
  KC01_LOCUS24403 [CAL1595628.1]
  KC01_LOCUS35628 [CAL1608757.1]
  KC01_LOCUS15754 [CAL9701779.1]
  KC01_LOCUS389 [CAL9682482.1]
  KC01_LOCUS861 [CAL9683120.1]
  KC01_LOCUS21138 [CAL9708448.1]
  KC01_LOCUS16610 [CAL9702848.1]
CBM47
  KC01_LOCUS37970 [CAL1611570.1]
CBM47+CBM47
  KC01_LOCUS37992 [CAL1611592.1]
  KC01_LOCUS20519 [CAL1591106.1]
  KC01_LOCUS20518 [CAL1591105.1]
  KC01_LOCUS19190 [CAL9706047.1]
CBM48
  KC01_LOCUS42117 [CAL1616345.1]
  KC01_LOCUS10759 [CAL1579786.1]
  KC01_LOCUS2164 [CAL1569787.1]
  KC01_LOCUS21261 [CAL9708629.1]
  KC01_LOCUS5389 [CAL9688799.1]
  KC01_LOCUS1263 [CAL1569788.1]
CBM50
  KC01_LOCUS31221 [CAL1603549.1]
  KC01_LOCUS15478 [CAL1603550.1]
CBM57
  KC01_LOCUS42110 [CAL1616336.1]
  KC01_LOCUS21253 [CAL9708620.1]
CBM94
  KC01_LOCUS40373 [CAL1614316.1]
  KC01_LOCUS16832 (fragment) [CAL1586848.1]
CBMnc
  KC01_LOCUS16126 [CAL1585972.1]
  KC01_LOCUS8029 [CAL9692072.1]